One subsystem of AGORA2 Lachnobacterium bovis S1b, a genome-scale metabolic model of Lachnobacterium bovis S1b, version 2.01: 10 reactions.
Reactions are grouped by the subsystem they have in other AGORA2 strains.

- 2-Demethylmenaquinone 8 + S-Adenosyl-L-methionine -> S-Adenosyl-L-homocysteine + H+ + Menaquinone 8 in the cytoplasm. S-adenosylmethione:2-demthylmenaquinone methyltransferase (menaquinone 8), no gene assigned.
- chorismate -> 4-hydroxybenzoate + Pyruvate in the cytoplasm. Chorismate pyruvate lyase (EC 4.1.3.40), no gene assigned.
- 4-hydroxybenzoate + all-trans-Octaprenyl diphosphate -> 3-Octaprenyl-4-hydroxybenzoate + Diphosphate in the cytoplasm. Hydroxybenzoate octaprenyltransferase (EC 2.5.1.39), no gene assigned.
- 3-Octaprenyl-4-hydroxybenzoate + H+ -> 2-Octaprenylphenol + CO2 in the cytoplasm. Octaprenyl-hydroxybenzoate decarboxylase (EC 4.1.1.-), no gene assigned.
- 2-Octaprenylphenol + 2 ATP + 3 H2O + NAD+ -> 2-Octaprenyl-6-hydroxyphenol + 2 ADP + 3 H+ + NADH + 2 phosphate in the cytoplasm. 2-Octaprenylphenol hydroxylase (anaerobic), no gene assigned.
- 2-Octaprenyl-6-hydroxyphenol + S-Adenosyl-L-methionine -> 2-Octaprenyl-6-methoxyphenol + S-Adenosyl-L-homocysteine + H+ in the cytoplasm. 2-octaprenyl-6-hydroxyphenol methylase (EC 2.1.1.222, 2.1.1.64), no gene assigned.
- 2-Octaprenyl-6-methoxyphenol + 2 ATP + 3 H2O + NAD+ -> 2-Octaprenyl-6-methoxy-1,4-benzoquinol + 2 ADP + 3 H+ + NADH + 2 phosphate in the cytoplasm. 2-octaprenyl-6-methoxyphenol hydroxylase (anaerobic) (EC 1.14.13.-), no gene assigned.
- 2-Octaprenyl-6-methoxy-1,4-benzoquinol + S-Adenosyl-L-methionine -> 2-Octaprenyl-3-methyl-6-methoxy- 1,4-benzoquinol + S-Adenosyl-L-homocysteine + H+ in the cytoplasm. 2-Octaprenyl-6-methoxy-benzoquinol methylase (EC 2.1.1.201), no gene assigned.
- 2-Octaprenyl-3-methyl-6-methoxy- 1,4-benzoquinol + 2 ATP + 3 H2O + NAD+ -> 2-Octaprenyl-3-methyl-5-hydroxy-6-methoxy-1,4-benzoquinol + 2 ADP + 3 H+ + NADH + 2 phosphate in the cytoplasm. 2-Octaprenyl-3-methyl-6-methoxy-1,4-benzoquinol hydroxylase (anaerobic) (EC 1.14.13.-), no gene assigned.
- 2-Octaprenyl-3-methyl-5-hydroxy-6-methoxy-1,4-benzoquinol + S-Adenosyl-L-methionine -> S-Adenosyl-L-homocysteine + H+ + Ubiquinol-8 in the cytoplasm. 3-Dimethylubiquinonol 3-methyltransferase (EC 2.1.1.64), no gene assigned.

Subsystem: Ubiquinone and other terpenoid-quinone biosynthesis